A KEGG organism pathway
Organism: Streptomyces fodineus (Prokaryotes > Bacteria > Actinomycetota > Streptomyces)
Derived from the reference map by orthology, which does not show that the pathway is active here.

Reactions
Digalactosylceramide => Galactosylceramide. Digalactosylceramide + H2O <=> Galactosylceramide + D-Galactose (R04019, EC 3.2.1.22). Catalysed by alpha-galactosidase: BFF78_05130, BFF78_06375, BFF78_37940.
Glucosylceramide => N-Acylsphingosine. Glucosylceramide + H2O <=> D-Glucose + N-Acylsphingosine (R01498, EC 3.2.1.45). Catalysed by glucosylceramidase: BFF78_13420.
Lactosylceramide => Glucosylceramide. Lactosylceramide + H2O <=> Glucosylceramide + D-Galactose (R03355, EC 3.2.1.23). Catalysed by beta-galactosidase: BFF78_03865, BFF78_10435.
Gangliotriaosylceramide-II3 sulfate => Lactosylceramide sulfate. Gangliotriaosylceramide-II3 sulfate + H2O <=> Lactosylceramide sulfate + N-Acetyl-D-galactosamine (R12963, EC 3.2.1.52). Catalysed by hexosaminidase: BFF78_16690, BFF78_25745, BFF78_26550.
GM4 => Galactosylceramide. Galactosylceramide + N-Acetylneuraminate <=> GM4 + H2O (R04018, EC 3.2.1.18). Catalysed by sialidase-1: BFF78_08635, BFF78_28390, BFF78_29875.
Globoside => alpha-D-Galactosyl-(1->4)-beta-D-galactosyl-(1->4)-beta-D-glucosyl-(1<->1)-ceramide. alpha-D-Galactosyl-(1->4)-beta-D-galactosyl-(1->4)-beta-D-glucosyl-(1<->1)-ceramide + N-Acetyl-D-galactosamine <=> Globoside + H2O (R04184, EC 3.2.1.52). Catalysed by hexosaminidase: BFF78_16690, BFF78_25745, BFF78_26550.
alpha-D-Galactosyl-(1->4)-beta-D-galactosyl-(1->4)-beta-D-glucosyl-(1<->1)-ceramide => Lactosylceramide. alpha-D-Galactosyl-(1->4)-beta-D-galactosyl-(1->4)-beta-D-glucosyl-(1<->1)-ceramide + H2O <=> D-Galactose + Lactosylceramide (R03618, EC 3.2.1.22). Catalysed by alpha-galactosidase: BFF78_05130, BFF78_06375, BFF78_37940.
N-Acetyl-D-galactosaminyl-(N-acetylneuraminyl)-D-galactosyl-D-glucosylceramide => GM3. N-Acetyl-D-galactosaminyl-(N-acetylneuraminyl)-D-galactosyl-D-glucosylceramide + H2O <=> GM3 + N-Acetyl-D-galactosamine (R04586, EC 3.2.1.52). Catalysed by hexosaminidase: BFF78_16690, BFF78_25745, BFF78_26550.
GM3 => Lactosylceramide. Lactosylceramide + N-Acetylneuraminate <=> GM3 + H2O (R03491, EC 3.2.1.18). Catalysed by sialidase-1: BFF78_08635, BFF78_28390, BFF78_29875.
GA2 => Lactosylceramide. GA2 + H2O <=> Lactosylceramide + N-Acetyl-D-galactosamine (R03492, EC 3.2.1.52). Catalysed by hexosaminidase: BFF78_16690, BFF78_25745, BFF78_26550.
D-Glucosylsphingosine => Sphingosine. D-Glucosylsphingosine + H2O <=> D-Glucose + Sphingosine (R13178, EC 3.2.1.45). Catalysed by glucosylceramidase: BFF78_13420.

The pathway described above: Sphingolipid metabolism - Streptomyces fodineus
KEGG pathway spun00600
Class: Metabolism > Lipid metabolism
